# O-Antigen nucleotide sugar biosynthesis - Nitrosomonas europaea
KEGG pathway neu00541
Organism: Nitrosomonas europaea (Prokaryotes > Bacteria > Betaproteobacteria > Nitrosomonas)
Derived from the reference map by orthology, which does not show that the pathway is active here.
Class: Metabolism > Glycan biosynthesis and metabolism

The O-antigen is a repetitive glycan polymer with a repeat unit of two to six sugar residues, and comprises the outermost and immunogenic domain of the lipopolysaccharide (map00540). Most of the sugar residues are derived from nucleotide sugars and the genes for their biosynthesis seem to be well conserved among Gram-negative bacterial species. They include UDP-sugars synthesized from Glc-1P via UDP-Glc or from GlcNAc-1P via UDP-GlcNAc, GDP-sugars synthesized from Fru-6P via GDP-Man, and dTDP-sugars and CDP-sugars synthesized from Glc-1P via dTDP-Glc and CDP-Glc, respectively. CMP-sugars are also synthesized from UDP-GlcNAc. The O-antigen nucleotide sugar biosynthesis genes often form gene clusters with glycosyltransferase genes and other processing genes such as for translocation and polymerization.

## dTDP-L-Rha biosynthesis, Glc-1P => dTDP-L-Rha (module M00793, complete in this genome)
1. D-Glucose 1-phosphate => dTDP-glucose. dTTP + D-Glucose 1-phosphate <=> Diphosphate + dTDP-glucose (R02328, EC 2.7.7.24). Catalysed by glucose-1-phosphate thymidylyltransferase: rmlA (NE0677).
2. dTDP-glucose => dTDP-4-oxo-6-deoxy-D-glucose. dTDP-glucose <=> dTDP-4-oxo-6-deoxy-D-glucose + H2O (R06513, EC 4.2.1.46). Catalysed by dTDP-glucose 4,6-dehydratase: rmlB (NE0469).
3. dTDP-4-oxo-6-deoxy-D-glucose <=> dTDP-4-dehydro-beta-L-rhamnose (R06514, EC 5.1.3.13). Catalysed by dTDP-4-dehydrorhamnose 3,5-epimerase: rmlC (NE0678).
4. dTDP-4-dehydro-beta-L-rhamnose => dTDP-L-rhamnose. dTDP-L-rhamnose + NADP+ <=> dTDP-4-dehydro-beta-L-rhamnose + NADPH + H+ (R02777, EC 1.1.1.133). Catalysed by dTDP-4-dehydrorhamnose reductase: rfbD (NE1023).

## UDP-QuiNAc biosynthesis, UDP-GlcNAc => UDP-QuiNAc (module M01009, complete in this genome)
1. UDP-N-acetyl-alpha-D-glucosamine => UDP-2-acetamido-4-dehydro-2,6-dideoxyglucose. UDP-N-acetyl-alpha-D-glucosamine <=> UDP-2-acetamido-4-dehydro-2,6-dideoxyglucose + H2O (R10266, EC 4.2.1.135). Catalysed by UDP-N-acetylglucosamine 4,6-dehydratase: wbpM (NE0502).
2. UDP-2-acetamido-4-dehydro-2,6-dideoxyglucose => UDP-2-acetamido-2,6-dideoxy-alpha-D-glucose. UDP-2-acetamido-4-dehydro-2,6-dideoxyglucose + NADPH + H+ <=> UDP-2-acetamido-2,6-dideoxy-alpha-D-glucose + NADP+ (R12556, EC 1.1.1.426). Catalysed by UDP-N-acetyl-alpha-D-quinovosamine dehydrogenase: NE0500. Alternatively: UDP-2-acetamido-4-dehydro-2,6-dideoxyglucose + NADH + H+ <=> UDP-2-acetamido-2,6-dideoxy-alpha-D-glucose + NAD+ (R12760, EC 1.1.1.426). Catalysed by UDP-N-acetyl-alpha-D-quinovosamine dehydrogenase: NE0500.

## UDP-GalNAcA biosynthesis, UDP-GlcNAc => UDP-GalNAcA (module M01036, partly present)
1. UDP-N-acetyl-alpha-D-glucosamine => UDP-N-acetyl-2-amino-2-deoxy-D-glucuronate. UDP-N-acetyl-alpha-D-glucosamine + 2 NAD+ + H2O <=> UDP-N-acetyl-2-amino-2-deoxy-D-glucuronate + 2 NADH + 2 H+ (R00421, EC 1.1.1.136). Catalysed by UDP-N-acetyl-D-glucosamine/UDP-N-acetyl-D-galactosamine dehydrogenase: tviB (NE2276).
2. UDP-N-acetyl-2-amino-2-deoxy-D-glucuronate <=> UDP-N-acetyl-D-galactosaminuronic acid. Reaction R08706. No gene is listed for this step.
3. From the substrate of step 1: UDP-N-acetyl-alpha-D-glucosamine => UDP-N-acetyl-D-galactosamine. Reaction R00418. No gene is listed for this step.
4. UDP-N-acetyl-D-galactosamine => UDP-N-acetyl-D-galactosaminuronic acid. UDP-N-acetyl-D-galactosamine + 2 NAD+ + H2O <=> UDP-N-acetyl-D-galactosaminuronic acid + 2 NADH + 2 H+ (R06894, EC 1.1.1.-). Catalysed by UDP-N-acetyl-D-glucosamine/UDP-N-acetyl-D-galactosamine dehydrogenase: tviB.

## Further reactions
- UDP-glucose => UDP-glucuronate. UDP-glucose + H2O + 2 NAD+ <=> UDP-glucuronate + 2 NADH + 2 H+ (R00286, EC 1.1.1.22). Catalysed by UDPglucose 6-dehydrogenase: udg (NE1343).
- CDP-4-dehydro-6-deoxy-D-glucose => CDP-4-dehydro-3,6-dideoxy-D-glucose. CDP-4-dehydro-3,6-dideoxy-D-glucose + NAD+ + H2O <=> CDP-4-dehydro-6-deoxy-D-glucose + NADH + H+ (R03391, EC 1.17.1.1). Catalysed by CDP-4-dehydro-6-deoxyglucose reductase, E3: NE0594.
- CDP-4-dehydro-6-deoxy-D-glucose => CDP-4-dehydro-3,6-dideoxy-D-glucose. CDP-4-dehydro-3,6-dideoxy-D-glucose + NADP+ + H2O <=> CDP-4-dehydro-6-deoxy-D-glucose + NADPH + H+ (R03392, EC 1.17.1.1). Catalysed by CDP-4-dehydro-6-deoxyglucose reductase, E3: NE0594.
- dTDP-4-oxo-6-deoxy-D-glucose => dTDP-4-amino-4,6-dideoxy-D-galactose. dTDP-4-amino-4,6-dideoxy-D-galactose + 2-Oxoglutarate <=> dTDP-4-oxo-6-deoxy-D-glucose + L-Glutamate (R04438, EC 2.6.1.59). Catalysed by dTDP-4-amino-4,6-dideoxygalactose transaminase: NE2167.
- UDP-N-acetyl-alpha-D-glucosamine <=> UDP-N-acetyl-D-mannosamine (R00420, EC 5.1.3.14). Catalysed by UDP-N-acetylglucosamine 2-epimerase (non-hydrolysing): rffE (NE0486), wbpI (NE2249).
- D-Mannose 1-phosphate <=> GDP-mannose. GTP + D-Mannose 1-phosphate <=> Diphosphate + GDP-mannose (R00885, EC 2.7.7.13). Catalysed by mannose-1-phosphate guanylyltransferase / mannose-6-phosphate isomerase: NE2250.
- D-Glucose 1-phosphate <=> UDP-glucose. UTP + D-Glucose 1-phosphate <=> Diphosphate + UDP-glucose (R00289, EC 2.7.7.9). Catalysed by UTP--glucose-1-phosphate uridylyltransferase: galU1 (NE1382).
- N-Acetyl-alpha-D-glucosamine 1-phosphate => UDP-N-acetyl-alpha-D-glucosamine. UTP + N-Acetyl-alpha-D-glucosamine 1-phosphate <=> Diphosphate + UDP-N-acetyl-alpha-D-glucosamine (R00416, EC 2.7.7.23). Catalysed by bifunctional UDP-N-acetylglucosamine pyrophosphorylase / glucosamine-1-phosphate N-acetyltransferase: glmU (NE0208).

## Other genes on the map
- NE1689: possible epimerase [K01784; EC 5.1.3.2]
- NE0679: NAD dependent epimerase/dehydratase family [K01784; EC 5.1.3.2]
- NE2277: NAD dependent epimerase/dehydratase family [K08679; EC 5.1.3.6]

## Compounds on the reference map, across all species
UDP-glucose; UDP-N-acetyl-alpha-D-glucosamine; UDP-alpha-D-galactose; D-Fructose 6-phosphate; GDP-mannose; D-Glucose 1-phosphate; CMP-N-acetylneuraminate; UDP-glucuronate; UDP-N-acetyl-D-galactosamine; N-Acetylneuraminate; D-Mannose 6-phosphate; GDP-L-fucose; CDP-glucose; UDP-D-galacturonate; D-Mannose 1-phosphate; N-Acetyl-D-mannosamine; dTDP-4-dehydro-beta-L-rhamnose; dTDP-glucose; UDP-N-acetyl-D-mannosamine; CDP-4-dehydro-6-deoxy-D-glucose; GDP-4-dehydro-6-deoxy-D-mannose; CDP-abequose; UDP-L-iduronate; GDP-6-deoxy-D-talose; GDP-6-deoxy-D-mannose; dTDP-6-deoxy-beta-L-talose; dTDP-L-rhamnose; CDP-3,6-dideoxy-D-glucose; CDP-3,6-dideoxy-D-mannose; UDP-alpha-D-galactofuranose; dTDP-4-amino-4,6-dideoxy-D-glucose; CDP-4-dehydro-3,6-dideoxy-D-glucose; dTDP-4-amino-4,6-dideoxy-D-galactose; N-Acetyl-alpha-D-glucosamine 1-phosphate; UDP-N-acetyl-2-amino-2-deoxy-D-glucuronate; UDP-2-acetamido-4-dehydro-2,6-dideoxyglucose; UDP-2-acetamido-4-amino-2,4,6-trideoxy-alpha-D-glucose; dTDP-4-acetamido-4,6-dideoxy-D-glucose; UDP-N-acetyl-D-mannosaminouronate; dTDP-D-fucose; dTDP-4-oxo-6-deoxy-D-glucose; dTDP-3-oxo-6-deoxy-D-glucose; dTDP-3-amino-3,6-dideoxy-D-glucose; UDP-N-acetyl-D-galactosaminuronic acid; CDP-4-dehydro-3,6-dideoxy-D-glucose epimer; CDP-ascarylose; UDP-2,3-diacetamido-2,3-dideoxy-alpha-D-glucuronate; UDP-2,3-diacetamido-2,3-dideoxy-alpha-D-mannuronate; UDP-2-acetamido-2,6-dideoxy-beta-L-arabino-hexos-4-ulose; dTDP-3-amino-3,6-dideoxy-alpha-D-galactopyranose; dTDP-3-dehydro-6-deoxy-alpha-D-galactopyranose; UDP-4-amino-4,6-dideoxy-N-acetyl-beta-L-altrosamine; UDP-2,4-bis(acetamido)-2,4,6-trideoxy-beta-L-altropyranose; 2,4-Bis(acetamido)-2,4,6-trideoxy-beta-L-altropyranose; Pseudaminic acid; CMP-pseudaminic acid; dTDP-3-acetamido-3,6-dideoxy-alpha-D-galactopyranose; UDP-2-acetamido-3-amino-2,3-dideoxy-alpha-D-glucuronate; UDP-2-acetamido-2-deoxy-alpha-D-ribo-hex-3-uluronate; dTDP-4-acetamido-4,6-dideoxy-alpha-D-galactose; GDP-4-dehydro-3,6-dideoxy-alpha-D-mannose; GDP-beta-L-colitose; GDP-4-amino-4,6-dideoxy-alpha-D-mannose; GDP-4-acetamido-4,6-dideoxy-alpha-D-mannose; dTDP-alpha-D-fucofuranose; UDP-2-acetamido-2,6-dideoxy-beta-L-talose; UDP-2-acetamido-2,6-dideoxy-beta-L-lyxo-4-hexulose; UDP-N-acetyl-beta-L-fucosamine; UDP-2-acetamido-2-deoxy-alpha-D-galacturonamide; UDP-2,3-dideoxy-2-acetamido-3-acetamidino-alpha-D-mannuronic acid; UDP-2-acetamido-4-(D-alanylamino)-2,4,6-trideoxy-alpha-D-glucopyranose; UDP-2-acetamido-4-(D-alanylamino)-2,4,6-trideoxy-alpha-D-mannopyranose; 2-Acetamido-4-(D-alanylamino)-2,4,6-trideoxy-D-mannopyranose; 5-N-Acetyl-7-N-(D-alanyl)-legionaminic acid; CMP-5-N-acetyl-7-N-(D-alanyl)-legionaminic acid; UDP-2,4-diacetamido-2,4,6-trideoxy-beta-L-idose; UDP-2,4-diacetamido-2,4,6-trideoxy-beta-L-gulose; 2,4-Diacetamido-2,4,6-trideoxy-beta-L-gulose; 5,7-Diacetamido-3,5,7,9-tetradeoxy-L-glycero-D-galacto-non-2-ulosonic acid; CMP-5,7-diacetamido-3,5,7,9-tetradeoxy-L-glycero-D-galacto-non-2-ulosonic acid; dTDP-3-acetamido-3,6-dideoxy-alpha-D-glucose; UDP-2-acetamido-2,6-dideoxy-beta-L-mannose; UDP-2-acetamido-2,6-dideoxy-beta-L-glucose; UDP-2-acetamido-2,6-dideoxy-alpha-D-galactose; UDP-2-acetamido-2,6-dideoxy-alpha-D-glucose; UDP-2,6-dideoxy-2-acetamidino-beta-L-galactose; UDP-4-amino-4,6-dideoxy-N-acetyl-beta-L-idosamine; GDP-N-formyl-alpha-D-perosamine; UDP-2-acetamido-4-amino-2,4,6-trideoxy-D-galactose; UDP-2-acetamido-2-deoxy-L-altruronic acid

## Modules complete in this genome
- dTDP-L-Rha biosynthesis, Glc-1P => dTDP-L-Rha (M00793)
- UDP-QuiNAc biosynthesis, UDP-GlcNAc => UDP-QuiNAc (M01009)

## Related pathways
- Amino sugar and nucleotide sugar metabolism
